Pathway: Porphyrin metabolism - Pseudolysobacter antarcticus
KEGG pathway xbc00860
Organism: Pseudolysobacter antarcticus (Prokaryotes > Bacteria > other Gammaproteobacteria > Pseudolysobacter)
Genes are placed on KEGG's reference pathway by orthology. The organism may not use every step.
Only part of this genome's gene assignments is listed here.
Class: Metabolism > Metabolism of cofactors and vitamins

[Heme biosynthesis, plants and bacteria, glutamate => heme (module M00121, complete in this genome)]
1) L-Glutamate => L-Glutamyl-tRNA(Glu). tRNA(Glu) + L-Glutamate + ATP <=> L-Glutamyl-tRNA(Glu) + Diphosphate + AMP (R05578, EC 6.1.1.17). Catalysed by glutamyl-tRNA synthetase: ELE36_12185.
2) L-Glutamyl-tRNA(Glu) => (S)-4-Amino-5-oxopentanoate. L-Glutamyl-tRNA(Glu) + NADPH + H+ <=> (S)-4-Amino-5-oxopentanoate + tRNA(Glu) + NADP+ (R04109, EC 1.2.1.70). Catalysed by glutamyl-tRNA reductase: ELE36_15195.
3) (S)-4-Amino-5-oxopentanoate => 5-Aminolevulinate. 5-Aminolevulinate <=> (S)-4-Amino-5-oxopentanoate (R02272, EC 5.4.3.8). Catalysed by glutamate-1-semialdehyde 2,1-aminomutase: hemL (ELE36_01975).
4) 5-Aminolevulinate => Porphobilinogen. 2 5-Aminolevulinate <=> Porphobilinogen + 2 H2O (R00036, EC 4.2.1.24). Catalysed by porphobilinogen synthase: hemB (ELE36_19345).
5) Porphobilinogen => Hydroxymethylbilane. 4 Porphobilinogen + H2O <=> Hydroxymethylbilane + 4 Ammonia (R00084, EC 2.5.1.61). Catalysed by hydroxymethylbilane synthase: ELE36_18165.
6) Hydroxymethylbilane => Uroporphyrinogen III. Hydroxymethylbilane <=> Uroporphyrinogen III + H2O (R03165, EC 4.2.1.75). Catalysed by uroporphyrinogen-III synthase: ELE36_01045.
7) Uroporphyrinogen III => Coproporphyrinogen III. Uroporphyrinogen III <=> Coproporphyrinogen III + 4 CO2 (R03197, EC 4.1.1.37). Catalysed by uroporphyrinogen decarboxylase: ELE36_16200.
8) Coproporphyrinogen III => Protoporphyrinogen IX. Coproporphyrinogen III + Oxygen <=> Protoporphyrinogen IX + 2 CO2 + 2 H2O (R03220, EC 1.3.3.3). Catalysed by coproporphyrinogen III oxidase: ELE36_19825.
9) Protoporphyrinogen IX => Protoporphyrin. Reaction R03222 or R09489 or R12605.
10) Protoporphyrin => Heme. Protoporphyrin + Fe2+ <=> Heme + 2 H+ (R00310, EC 4.98.1.1). Catalysed by protoporphyrin/coproporphyrin ferrochelatase: ELE36_00380.

[Siroheme biosynthesis, glutamyl-tRNA => siroheme (module M00846, complete in this genome)]
1) L-Glutamyl-tRNA(Glu) => (S)-4-Amino-5-oxopentanoate. Reaction R04109 (ELE36_15195), as in step 2 of module M00121.
2) (S)-4-Amino-5-oxopentanoate => 5-Aminolevulinate. Reaction R02272 (hemL), as in step 3 of module M00121.
3) 5-Aminolevulinate => Porphobilinogen. Reaction R00036 (hemB), as in step 4 of module M00121.
4) Porphobilinogen => Hydroxymethylbilane. Reaction R00084 (ELE36_18165), as in step 5 of module M00121.
5) Hydroxymethylbilane => Uroporphyrinogen III. Reaction R03165 (ELE36_01045), as in step 6 of module M00121.
6) Uroporphyrinogen III => Precorrin 2. 2 S-Adenosyl-L-methionine + Uroporphyrinogen III <=> 2 S-Adenosyl-L-homocysteine + Precorrin 2 (R03194, EC 2.1.1.107). Catalysed by uroporphyrin-III C-methyltransferase / precorrin-2 dehydrogenase / sirohydrochlorin ferrochelatase: cobA (ELE36_06360); uroporphyrin-III C-methyltransferase: ELE36_01050.
7) Precorrin 2 => Sirohydrochlorin. Precorrin 2 + NAD+ <=> Sirohydrochlorin + NADH + H+ (R03947, EC 1.3.1.76). Catalysed by uroporphyrin-III C-methyltransferase / precorrin-2 dehydrogenase / sirohydrochlorin ferrochelatase: cobA.
8) Sirohydrochlorin => Siroheme. Siroheme + 2 H+ <=> Fe2+ + Sirohydrochlorin (R02864, EC 4.99.1.4). Catalysed by uroporphyrin-III C-methyltransferase / precorrin-2 dehydrogenase / sirohydrochlorin ferrochelatase: cobA.

[Further reactions]
* Cob(II)yrinate a,c diamide => Adenosyl cobyrinate a,c diamide. 2 ATP + 2 Cob(II)yrinate a,c diamide + [Reduced NADPH---hemoprotein reductase] <=> 2 Triphosphate + 2 Adenosyl cobyrinate a,c diamide + [Oxidized NADPH---hemoprotein reductase] (R12184, EC 2.5.1.17). Catalysed by cob(I)alamin adenosyltransferase: ELE36_05740.
* Coproporphyrin III => Fe-coproporphyrin III. Fe-coproporphyrin III + 2 H+ <=> Coproporphyrin III + Fe2+ (R11329, EC 4.99.1.9). Catalysed by protoporphyrin/coproporphyrin ferrochelatase: ELE36_00380.
* Cob(I)yrinate a,c diamide => Adenosyl cobyrinate a,c diamide. Cob(I)yrinate a,c diamide + ATP <=> Adenosyl cobyrinate a,c diamide + Triphosphate (R05220, EC 2.5.1.17). Catalysed by cob(I)alamin adenosyltransferase: ELE36_05740.
* Uroporphyrinogen I => Coproporphyrinogen I. Uroporphyrinogen I <=> Coproporphyrinogen I + 4 CO2 (R04972, EC 4.1.1.37). Catalysed by uroporphyrinogen decarboxylase: ELE36_16200.
* Fe2+ => Fe3+. Oxygen + 4 Fe2+ + 4 H+ <=> 4 Fe3+ + 2 H2O (R00078, EC 1.16.3.1). Catalysed by bacterioferritin: ELE36_06695, bfr (ELE36_17970).
* Heme => Heme O. Heme + H2O + trans,trans-Farnesyl diphosphate <=> Heme O + Diphosphate (R07411, EC 2.5.1.141). Catalysed by heme o synthase: ELE36_18490.
* Heme O => Heme A. Heme O + H2O + 2 Acceptor <=> Heme A + 2 Reduced acceptor (R07412, EC 1.17.99.9). Catalysed by heme a synthase: ELE36_18495.
* Cob(I)alamin => Cobamide coenzyme. ATP + Cob(I)alamin <=> Triphosphate + Cobamide coenzyme (R01492, EC 2.5.1.17). Catalysed by cob(I)alamin adenosyltransferase: ELE36_05740.
* Cobinamide => Adenosyl cobinamide. ATP + Cobinamide <=> Triphosphate + Adenosyl cobinamide (R07268, EC 2.5.1.17). Catalysed by cob(I)alamin adenosyltransferase: ELE36_05740.

[Modules complete in this genome]
* Heme biosynthesis, plants and bacteria, glutamate => heme (M00121)
* Siroheme biosynthesis, glutamyl-tRNA => siroheme (M00846)
